Amino Sugar and Nucleotide Sugar Metabolism I (PW452674)

Organism: Bacteroides sp. 2_1_22
Category: Metabolic
Propagated by homology from PW000886

Description:
The synthesis of amino sugars and nucleotide sugars starts with the phosphorylation of N-Acetylmuramic acid (MurNac) through its transport from the periplasmic space to the cytoplasm. Once in the cytoplasm, MurNac and water undergo a reversible reaction through a N-acetylmuramic acid 6-phosphate etherase, producing a D-lactic acid and N-Acetyl-D-Glucosamine 6-phosphate. This latter compound can also be introduced into the cytoplasm through a phosphorylating PTS permase in the inner membrane that allows for the transport of N-Acetyl-D-glucosamine from the periplasmic space. N-Acetyl-D-Glucosamine 6-phosphate can also be obtained from chitin dependent reactions. Chitin is hydrated through a bifunctional chitinase to produce chitobiose. This in turn gets hydrated by a beta-hexosaminidase to produce N-acetyl-D-glucosamine. The latter undergoes an atp dependent phosphorylation leading to the production of N-Acetyl-D-Glucosamine 6-phosphate. N-Acetyl-D-Glucosamine 6-phosphate is then be deacetylated in order to produce Glucosamine 6-phosphate through a N-acetylglucosamine-6-phosphate deacetylase. This compound can either be isomerized or deaminated into Beta-D-fructofuranose 6-phosphate through a glucosamine-fructose-6-phosphate aminotransferase and a glucosamine-6-phosphate deaminase respectively. Glucosamine 6-phosphate undergoes a reversible reaction to glucosamine 1 phosphate through a phosphoglucosamine mutase. This compound is then acetylated through a bifunctional protein glmU to produce a N-Acetyl glucosamine 1-phosphate. N-Acetyl glucosamine 1-phosphate enters the nucleotide sugar synthesis by reacting with UTP and hydrogen ion through a bifunctional protein glmU releasing pyrophosphate and a Uridine diphosphate-N-acetylglucosamine.This compound can either be isomerized into a UDP-N-acetyl-D-mannosamine or undergo a reaction with phosphoenolpyruvic acid through UDP-N-acetylglucosamine 1-carboxyvinyltransferase releasing a phosphate and a UDP-N-Acetyl-alpha-D-glucosamine-enolpyruvate. UDP-N-acetyl-D-mannosamine undergoes a NAD dependent dehydrogenation through a UDP-N-acetyl-D-mannosamine dehydrogenase, releasing NADH, a hydrogen ion and a UDP-N-Acetyl-alpha-D-mannosaminuronate, This compound is then used in the production of enterobacterial common antigens. UDP-N-Acetyl-alpha-D-glucosamine-enolpyruvate is reduced through a NADPH dependent UDP-N-acetylenolpyruvoylglucosamine reductase, releasing a NADP and a UDP-N-acetyl-alpha-D-muramate. The latter is also involved in the D-glutamine and D-glutamate metabolism.

Reactions among these elements:
1. MurNAc-6-P + Water => D-Lactic acid + N-Acetyl-D-Glucosamine 6-Phosphate; catalyst: N-acetylmuramic acid 6-phosphate etherase
2. N-Acetyl-D-Glucosamine 6-Phosphate + Water => Acetic acid + Glucosamine 6-phosphate; catalyst: N-acetylglucosamine-6-phosphate deacetylase
3. Glucosamine 6-phosphate <=> Glucosamine-1P; catalyst: phosphoglucosamine mutase
4. Glucosamine 6-phosphate + Water => Ammonium + β-D-fructofuranose 6-phosphate; catalyst: glucosamine-6-phosphate deaminase
5. UDP-N-acetyl-α-D-glucosamine-enolpyruvate + NADPH + Hydrogen Ion => NADP + UDP-N-acetyl-α-D-muramate; catalyst: UDP-N-acetylenolpyruvoylglucosamine reductase
6. Uridine diphosphate-N-acetylglucosamine <=> UDP-N-acetyl-D-mannosamine; catalyst: UDP-N-acetylglucosamine 2-epimerase

Proteins:
N-acetylglucosamine-6-phosphate deacetylase; Glucosamine-6-phosphate deaminase; Glutamine--fructose-6-phosphate aminotransferase [isomerizing]; ROK family protein; Phosphoglucosamine mutase; UDP-N-acetylglucosamine 2-epimerase; UDP-glucose 6-dehydrogenase; UDP-N-acetylglucosamine 1-carboxyvinyltransferase; N-acetylmuramic acid 6-phosphate etherase; UDP-N-acetylenolpyruvoylglucosamine reductase; Oxidoreductase

Genes in the diagram:
nagA, nagB, glmS, HMPREF0102_02272, HMPREF0102_04158, HMPREF0102_00993, glmM, HMPREF0102_01259, HMPREF0102_02824, HMPREF0102_01577, murA, murQ, murB, HMPREF0102_04633, HMPREF0102_03175, HMPREF0102_04162, pbuX

Compounds and other labels in the diagram:
Acetic acid; Acetyl-CoA; Adenosine diphosphate; Adenosine triphosphate; Ammonium; Antigen; Chitin; Chitobiose; Coenzyme A; D-Glutamine; D-Lactic acid; Disulfide ; Glucosamine-1P; Glucosamine 6-phosphate; Hydrogen Ion; L-Glutamic acid; L-Glutamine; MurNAc; MurNAc-6-P; N-Acetyl-D-glucosamine; N-Acetyl-D-Glucosamine 6-Phosphate; N-Acetyl-glucosamine 1-phosphate; NAD; NADH; NADP; NADPH; Phosphate; Phosphoenolpyruvic acid; Protein; Pyridine; Pyrophosphate; UDP-N-acetyl-D-mannosamine; UDP-N-acetyl-α-D-glucosamine-enolpyruvate; UDP-N-acetyl-α-D-mannosaminuronate; UDP-N-acetyl-α-D-muramate; Uridine diphosphate-N-acetylglucosamine; Uridine triphosphate; Water; Xanthine; β-D-fructofuranose 6-phosphate